MapMan bin: Nutrient uptake > nitrogen assimilation > systemic nitrogen signalling > CEP-receptor kinase (CEPR)
Species: Digitaria exilis
Database: MapMan bin assignment (PLAZA 5.0)
Identifier: 25.1.1.2
Parent bin: Nutrient uptake > nitrogen assimilation > systemic nitrogen signalling

Genes assigned to this bin (4):
- Dexi8B01G0006960
- Dexi3B01G0038360
- Dexi8A01G0008060
- Dexi3A01G0036430
